Organism: Brassica rapa
Source: PlantRegMap
Method: promoter motif matches that lie in conserved elements or pass the FunTFBS conservation filter

Targets with a functional binding site (FunTFBS) (22):
LOC103852055, MIR5716, LOC103866577, LOC103848554, LOC103846206, LOC103869832, LOC103856427, LOC103837458, LOC103860163, LOC103851101, LOC103874967, LOC103851383, LOC103829556, LOC103874376, LOC103858109, LOC103831791, LOC103851330, LOC103832778, LOC103845884, LOC103873733, LOC103839543, LOC103856122

Targets with a motif in a conserved element (74):
LOC103827813, LOC103828077, LOC103829165, LOC103832021, LOC103832781, LOC103833103, LOC103834110, LOC103834938, LOC103836199, LOC103836310, LOC103836403, LOC103837497, LOC103837562, LOC103837881, LOC103840416, LOC103840848, LOC103841017, LOC103841019, LOC103842057, LOC103842912, LOC103843400, LOC103843411, LOC103843525, LOC103843535, LOC103843610,
LOC103844781, LOC103845427, LOC103845428, LOC103846457, LOC103847254, LOC103849359, LOC103849737, LOC103849992, LOC103850100, LOC103851327, LOC103852719, LOC103852772, LOC103852935, LOC103854475, LOC103854757, LOC103854898, LOC103855210, LOC103856863, LOC103857235, LOC103857397, LOC103857994, LOC103858063, LOC103859078, LOC103859122, LOC103859505,
LOC103859833, LOC103859847, LOC103860603, LOC103860787, LOC103861033, LOC103861190, LOC103862083, LOC103864257, LOC103864532, LOC103865294, LOC103865697, LOC103865724, LOC103867071, LOC103867167, LOC103867193, LOC103870321, LOC103870856, LOC103870857, LOC103871251, LOC103872304, LOC103872399, LOC103874010, LOC103874399, LOC103875110

Regulon: LOC103840172 targets
Product: probable transcription factor KAN2
